EMBL GEMs Meiothermus timidus DSM 17022: Arginine and proline metabolism
Organism: Meiothermus timidus DSM 17022
33 reactions and 40 genes.
The model file names no subsystems; reactions are grouped by the subsystem or pathway that their identifiers have in BiGG, VMH, KEGG or MetaCyc, so a group may be only a fragment of its pathway.

- N2-Acetyl-L-ornithine + H2O → Acetate + Ornithine in the cytosol. Acetylornithine deacetylase (EC 3.5.1.16), encoded by WP_018466702.1 or WP_018467637.1.
- Carbamoyl phosphate + Ornithine ⇌ L-Citrulline + H+ + Phosphate in the cytosol. Ornithine carbamoyltransferase (EC 2.1.3.3), encoded by WP_018465699.1.
- L-Aspartate + ATP + L-Citrulline → AMP + N(omega)-(L-Arginino)succinate + H+ + Diphosphate in the cytosol. Argininosuccinate synthase (EC 6.3.4.5), encoded by WP_018465824.1 or WP_018466527.1 or WP_040778761.1.
- N(omega)-(L-Arginino)succinate ⇌ L-Arginine + Fumarate in the cytosol. Argininosuccinate lyase (EC 4.3.2.1), encoded by WP_018465825.1 or WP_040778761.1.
- L-Arginine + H+ → Agmatine + CO2 in the cytosol. Arginine decarboxylase (EC 4.1.1.19), encoded by WP_018464940.1.
- Agmatine + H2O → Putrescine + Urea in the cytosol. Agmatinase (EC 3.5.3.11), encoded by WP_018465171.1.
- 2-Oxoglutarate + Putrescine → 4-Aminobutanal + L-Glutamate in the cytosol. Putrescine Transaminase (EC 2.6.1.82), encoded by WP_018465844.1 or WP_026234885.1.
- 4-Aminobutanal + H2O + NAD+ → 4-Aminobutanoate + 2 H+ + NADH in the cytosol. Aminobutyraldehyde dehydrogenase (EC 1.2.1.3), encoded by WP_018465328.1 or WP_018466750.1.
- 4-Aminobutanoate + 2-Oxoglutarate → L-Glutamate + Succinic semialdehyde in the cytosol. 4-aminobutyrate transaminase (EC 2.6.1.19), encoded by WP_018465514.1 or WP_018465734.1 or WP_018467483.1 or WP_018467859.1 or WP_026234885.1.
- Acetyl-CoA + L-Glutamate → N-Acetyl-L-glutamate + CoA + H+ in the cytosol. N-acetylglutamate synthase (EC 2.3.1.1), encoded by WP_018465826.1 or WP_026234566.1.
- N-Acetyl-L-glutamate + ATP → N-Acetyl-L-glutamyl 5-phosphate + ADP in the cytosol. Acetylglutamate kinase (EC 2.7.2.8), encoded by WP_018466860.1 or WP_018467495.1.
- N-Acetyl-L-glutamate 5-semialdehyde + NADP+ + Phosphate ⇌ N-Acetyl-L-glutamyl 5-phosphate + H+ + NADPH in the cytosol. N-acetyl-g-glutamyl-phosphate reductase (EC 1.2.1.38), encoded by WP_018465701.1 or WP_018467472.1.
- N2-Acetyl-L-ornithine + 2-Oxoglutarate ⇌ N-Acetyl-L-glutamate 5-semialdehyde + L-Glutamate in the cytosol. Acetylornithine transaminase (EC 2.6.1.11), encoded by WP_018467089.1.
- N-Acetyl-L-glutamate 5-semialdehyde + H2O → Acetate + L-Glutamate 5-semialdehyde in the cytosol. N-acetylornithine deacetylase, encoded by WP_018466702.1.
- L-Glutamate 5-semialdehyde → 1-Pyrroline-5-carboxylate + H+ + H2O in the cytosol. L-glutamate 5-semialdehyde dehydratase (spontaneous), spontaneous (no gene).
- 1-Pyrroline-5-carboxylate + 2 H2O + NAD+ → L-Glutamate + H+ + NADH in the cytosol. 1-pyrroline-5-carboxylate dehydrogenase (EC 1.5.1.12), encoded by WP_018465471.1.
- ATP + L-Glutamate → ADP + L-Glutamate 5-phosphate in the cytosol. Glutamate 5-kinase (EC 2.7.2.11), encoded by WP_026234897.1.
- L-Glutamate 5-phosphate + H+ + NADPH → L-Glutamate 5-semialdehyde + NADP+ + Phosphate in the cytosol. Glutamate-5-semialdehyde dehydrogenase (EC 1.2.1.41), encoded by WP_018467565.1.
- L-Glutamate + 2-keto-4-methylthiobutyrate → 2-Oxoglutarate + L-Methionine in the cytosol. 2-keto-4-methylthiobutyrate transamination (EC 2.6.1.5, 2.6.1.57), encoded by WP_018466761.1.
- 2-Oxoglutarate + Ornithine → L-Glutamate + L-Glutamate 5-semialdehyde in the cytosol. Ornithine transaminase (EC 2.6.1.13), encoded by WP_018465844.1 or WP_018467089.1.
- 1-Pyrroline-5-carboxylate + 2 H+ + NADPH → NADP+ + L-Proline in the cytosol. Pyrroline-5-carboxylate reductase (EC 1.5.1.2), encoded by WP_018466366.1.
- 1-Pyrroline-5-carboxylate + 2 H+ + NADH → NAD+ + L-Proline in the cytosol. Pyrroline-5-carboxylate reductase(nadh) (EC 1.5.99.8), encoded by WP_018466366.1.
- H2O + NAD+ + Succinic semialdehyde → 2 H+ + NADH + Succinate in the cytosol. Succinate-semialdehyde dehydrogenase (NAD) (EC 1.2.1.24), encoded by WP_018465680.1 or WP_018466852.1 or WP_026234899.1.
- H2O + NADP+ + Succinic semialdehyde → 2 H+ + NADPH + Succinate in the cytosol. Succinate-semialdehyde dehydrogenase (NADP) (EC 1.2.1.79), encoded by WP_018466852.1 or WP_026234899.1.
- S-Adenosylmethioninamine + Putrescine → 5-Methylthioadenosine + H+ + Spermidine in the cytosol. Spermidine synthase (EC 2.5.1.16), encoded by WP_026234698.1.
- 5-Methylthioadenosine + H2O → 5-Methylthio-D-ribose + Adenine in the cytosol. Methylthioadenosine nucleosidase (EC 3.2.2.9), encoded by WP_084784908.1.
- 5-Methylthio-D-ribose + ATP → ADP + H+ + 5-Methylthio-5-deoxy-D-ribose 1-phosphate in the cytosol. 5-methylthioribose kinase (EC 2.7.1.100), no gene assigned.
- 5-Methylthio-5-deoxy-D-ribose 1-phosphate ⇌ 5-Methylthio-5-deoxy-D-ribulose 1-phosphate in the cytosol. 5-methylthioribose-1-phosphate isomerase (EC 5.3.1.23), encoded by WP_018467368.1.
- 5-Methylthio-5-deoxy-D-ribulose 1-phosphate → H2O + 2,3-diketo-5-methylthio-1-phosphopentane in the cytosol. 5-Methylthio-5-deoxy-D-ribulose 1-phosphate dehydratase (EC 4.2.1.109), no gene assigned.
- 3 H2O + 2,3-diketo-5-methylthio-1-phosphopentane → Formate + 6 H+ + Phosphate + 2-keto-4-methylthiobutyrate in the cytosol. 2 3 diketo 5 methylthio 1 phosphopentane degradation reaction, no gene assigned.
- Ornithine → Ammonium + L-Proline in the cytosol. Ornithine cyclodeaminase (EC 4.3.1.12), encoded by WP_018467521.1.
- S-Adenosyl-L-methionine + H+ → S-Adenosylmethioninamine + CO2 in the cytosol. Adenosylmethionine decarboxylase (EC 4.1.1.50), encoded by WP_018466355.1 or WP_026234731.1.
- 2 ATP + L-Glutamine + H2O + Bicarbonate → 2 ADP + Carbamoyl phosphate + L-Glutamate + 2 H+ + Phosphate in the cytosol. Carbamoyl-phosphate synthase (glutamine-hydrolysing) (EC 6.3.5.5), encoded by WP_018465120.1 or WP_018465828.1 or (WP_018465120.1 and WP_018465828.1).

Genes: WP_018465514.1, WP_018465734.1, WP_018467483.1, WP_018467859.1, WP_026234885.1, WP_018465328.1, WP_018466750.1, WP_018466860.1, WP_018467495.1, WP_018465826.1, WP_026234566.1, WP_018466702.1, WP_018467637.1, WP_018467089.1, WP_018466355.1, WP_026234731.1, WP_018465171.1, WP_018465701.1, WP_018467472.1, WP_018464940.1, WP_018465825.1, WP_040778761.1, WP_018465824.1, WP_018466527.1, WP_018465120.1, WP_018465828.1, WP_018467565.1, WP_026234897.1, WP_084784908.1, WP_018467368.1, WP_018465699.1, WP_018467521.1, WP_018465844.1, WP_018465471.1, WP_018466366.1, WP_026234698.1, WP_018465680.1, WP_018466852.1, WP_026234899.1, WP_018466761.1